A KEGG organism pathway
Organism: Erwinia persicina (Prokaryotes > Bacteria > Enterobacteria > Erwinia)
Genes are placed on KEGG's reference pathway by orthology. The organism may not use every step.

Reaction sequence 1:
(1) 5-(2-Hydroxyethyl)-4-methylthiazole => 4-Methyl-5-(2-phosphooxyethyl)thiazole. ATP + 5-(2-Hydroxyethyl)-4-methylthiazole <=> ADP + 4-Methyl-5-(2-phosphooxyethyl)thiazole (R04448, EC 2.7.1.50). Catalysed by hydroxyethylthiazole kinase: CI789_03860.
(2) New starting compound: 4-Amino-5-hydroxymethyl-2-methylpyrimidine => 4-Amino-2-methyl-5-(phosphooxymethyl)pyrimidine. ATP + 4-Amino-5-hydroxymethyl-2-methylpyrimidine <=> ADP + 4-Amino-2-methyl-5-(phosphooxymethyl)pyrimidine (R03471, EC 2.7.1.49). Catalysed by hydroxymethylpyrimidine/phosphomethylpyrimidine kinase: thiD (CI789_03865).
(3) 4-Amino-2-methyl-5-(phosphooxymethyl)pyrimidine => 4-Amino-5-hydroxymethyl-2-methylpyrimidine diphosphate. ATP + 4-Amino-2-methyl-5-(phosphooxymethyl)pyrimidine <=> ADP + 4-Amino-5-hydroxymethyl-2-methylpyrimidine diphosphate (R04509, EC 2.7.4.7). Catalysed by hydroxymethylpyrimidine/phosphomethylpyrimidine kinase: thiD.
(4) 4-Amino-5-hydroxymethyl-2-methylpyrimidine diphosphate + 4-Methyl-5-(2-phosphooxyethyl)thiazole => Thiamin monophosphate. 4-Amino-5-hydroxymethyl-2-methylpyrimidine diphosphate + 4-Methyl-5-(2-phosphooxyethyl)thiazole <=> Diphosphate + Thiamin monophosphate (R03223, EC 2.5.1.3). Catalysed by thiamine-phosphate pyrophosphorylase: CI789_17305.

Reaction sequence 2 (genes listed for only part of it):
(1) Sulfur-carrier protein => Adenylyl-[sulfur-carrier protein]. Reaction R07459. No gene is listed for this step.
(2) Adenylyl-[sulfur-carrier protein] => Thiocarboxy-[sulfur-carrier protein]. [Enzyme]-S-sulfanylcysteine + Adenylyl-[sulfur-carrier protein] + Reduced acceptor <=> AMP + Thiocarboxy-[sulfur-carrier protein] + [Enzyme]-cysteine + Acceptor (R07461, EC 2.8.1.4). Catalysed by tRNA uracil 4-sulfurtransferase: CI789_13600.
(3) New starting compound: Glycine => Iminoglycine. Glycine + Oxygen <=> Iminoglycine + Hydrogen peroxide (R07463, EC 1.4.3.19). Catalysed by glycine oxidase: CI789_23540.
(4) 1-Deoxy-D-xylulose 5-phosphate + Iminoglycine + Thiocarboxy-[sulfur-carrier protein] => 2-[(2R,5Z)-2-Carboxy-4-methylthiazol-5(2H)-ylidene]ethyl phosphate. 1-Deoxy-D-xylulose 5-phosphate + Iminoglycine + Thiocarboxy-[sulfur-carrier protein] <=> 2-[(2R,5Z)-2-Carboxy-4-methylthiazol-5(2H)-ylidene]ethyl phosphate + Sulfur-carrier protein + 2 H2O (R10247, EC 2.8.1.10). Catalysed by thiazole synthase: CI789_23550.
(5) 2-[(2R,5Z)-2-Carboxy-4-methylthiazol-5(2H)-ylidene]ethyl phosphate => 2-(2-Carboxy-4-methylthiazol-5-yl)ethyl phosphate. Reaction R09977. No gene is listed for this step.
(6) New starting compound: Aminoimidazole ribotide => 4-Amino-2-methyl-5-(phosphooxymethyl)pyrimidine. Aminoimidazole ribotide + S-Adenosyl-L-methionine <=> 4-Amino-2-methyl-5-(phosphooxymethyl)pyrimidine + 5'-Deoxyadenosine + L-Methionine + Formate + CO (R03472, EC 4.1.99.17). Catalysed by phosphomethylpyrimidine synthase: CI789_17300.
(7) 4-Amino-2-methyl-5-(phosphooxymethyl)pyrimidine => 4-Amino-5-hydroxymethyl-2-methylpyrimidine diphosphate. Reaction R04509 (thiD), as in step 3 of reaction sequence 1.
(8) 4-Amino-5-hydroxymethyl-2-methylpyrimidine diphosphate + 2-(2-Carboxy-4-methylthiazol-5-yl)ethyl phosphate => Thiamin monophosphate. 4-Amino-5-hydroxymethyl-2-methylpyrimidine diphosphate + 2-(2-Carboxy-4-methylthiazol-5-yl)ethyl phosphate <=> Thiamin monophosphate + Diphosphate + CO2 (R10712, EC 2.5.1.3). Catalysed by thiamine-phosphate pyrophosphorylase: CI789_17305.
(9) Thiamin monophosphate => Thiamin diphosphate. ATP + Thiamin monophosphate <=> ADP + Thiamin diphosphate (R00617, EC 2.7.4.16). Catalysed by thiamine-monophosphate kinase: CI789_13630.

Further reactions:
Thiamin monophosphate => Thiamine. Thiamin monophosphate + H2O <=> Thiamine + Orthophosphate (R02135, EC 3.1.3.1, 3.1.3.100). Catalysed by alkaline phosphatase: CI789_06255; ribosome biogenesis GTPase / thiamine phosphate phosphatase: CI789_16215.
Thiamin diphosphate => Thiamin monophosphate. Thiamin diphosphate + H2O <=> Thiamin monophosphate + Orthophosphate (R00615, EC 3.6.1.-). Catalysed by ribosome biogenesis GTPase / thiamine phosphate phosphatase: CI789_16215.
Thiamin diphosphate => Thiamin triphosphate. Thiamin diphosphate + ADP <=> Thiamin triphosphate + AMP (R11319, EC 2.7.4.3). Catalysed by adenylate kinase: CI789_13250.
Thiamine => 4-Amino-5-hydroxymethyl-2-methylpyrimidine + 5-(2-Hydroxyethyl)-4-methylthiazole. Thiamine + H2O <=> 4-Amino-5-hydroxymethyl-2-methylpyrimidine + 5-(2-Hydroxyethyl)-4-methylthiazole + H+ (R02133, EC 3.5.99.2). Catalysed by thiaminase (transcriptional activator TenA): CI789_17000, CI789_04960, CI789_05100.
Thiamine => Thiamin monophosphate. ATP + Thiamine <=> ADP + Thiamin monophosphate (R02134, EC 2.7.1.89). Catalysed by thiamine kinase: CI789_10260.
4-Amino-5-aminomethyl-2-methylpyrimidine => 4-Amino-5-hydroxymethyl-2-methylpyrimidine. 4-Amino-5-aminomethyl-2-methylpyrimidine + H2O <=> 4-Amino-5-hydroxymethyl-2-methylpyrimidine + Ammonia (R09993, EC 3.5.99.2). Catalysed by thiaminase (transcriptional activator TenA): CI789_17000, CI789_04960, CI789_05100.
D-Glyceraldehyde 3-phosphate + Pyruvate => 1-Deoxy-D-xylulose 5-phosphate. Pyruvate + D-Glyceraldehyde 3-phosphate <=> 1-Deoxy-D-xylulose 5-phosphate + CO2 (R05636, EC 2.2.1.7). Catalysed by 1-deoxy-D-xylulose-5-phosphate synthase: CI789_13615.
[Enzyme]-cysteine + L-Cysteine => [Enzyme]-S-sulfanylcysteine. [Enzyme]-cysteine + L-Cysteine <=> [Enzyme]-S-sulfanylcysteine + L-Alanine (R07460, EC 2.8.1.7). Catalysed by cysteine desulfurase: CI789_01445.

Name of this pathway: Thiamine metabolism - Erwinia persicina
KEGG pathway epe00730
Class: Metabolism > Metabolism of cofactors and vitamins

Modules complete in this genome:
Thiamine salvage pathway, HMP/HET => TMP (M00899)
